MapMan bin: Carbohydrate metabolism > oxidative pentose phosphate pathway
Species: Zea mays
Database: MapMan bin assignment (MapMan store resource 537)
Identifier: 3.9
Parent bin: Carbohydrate metabolism
Child terms with annotated genes: Carbohydrate metabolism > oxidative pentose phosphate pathway > oxidative phase (13); Carbohydrate metabolism > oxidative pentose phosphate pathway > non-oxidative phase (7)

Carbohydrate metabolism > oxidative pentose phosphate pathway > oxidative phase (13):
LOC100279290, LOC100282975, LOC100284317, LOC100285062, LOC100285593, LOC100285843, LOC100304292, LOC100383421, LOC100383765, LOC100856973, LOC541699, LOC541700, Zm00001d015288

Carbohydrate metabolism > oxidative pentose phosphate pathway > non-oxidative phase (7):
LOC100279513, LOC100283478, LOC100284080, LOC100284307, LOC100284771, LOC100285676, LOC103646666
